Organism: Actinomarinicola tropica. Proteins placed by automatic annotation (unreviewed entries).

Sub-pathway: L-cysteine from L-homocysteine and L-serine
Step 1 of 2: cystathionine beta-synthase (EC 4.2.1.22). Genes: GH723_10035 (A0A5Q2RMV4)
  L-homocysteine + L-serine = L,L-cystathionine + H2O [RHEA:10112]

Pathway: L-cysteine biosynthesis (amino-acid biosynthesis) in Actinomarinicola tropica.
